Selenocompound metabolism - Aneurinibacillus soli
KEGG pathway asoc00450
Organism: Aneurinibacillus soli (Prokaryotes > Bacteria > Bacilli > Aneurinibacillus)
The steps and any description are KEGG's general ones. This genome's genes are matched to them by orthology.
Class: Metabolism > Metabolism of other amino acids

[Reactions]
  L-Selenocysteine => L-Alanine + Hydrogen selenide. L-Selenocysteine + Reduced acceptor <=> Hydrogen selenide + L-Alanine + Acceptor (R03599, EC 4.4.1.16). Catalysed by cysteine desulfurase / selenocysteine lyase: csd_2 (CB4_00950).
  Hydrogen selenide => Selenophosphoric acid. ATP + Hydrogen selenide + H2O <=> AMP + Selenophosphoric acid + Orthophosphate (R03595, EC 2.7.9.3). Catalysed by selenide, water dikinase: selD (CB4_04022).
  Selenate => Adenylyl selenate. ATP + Selenate <=> Diphosphate + Adenylyl selenate (R04929, EC 2.7.7.4). Catalysed by sulfate adenylyltransferase: sat (CB4_03914).
  L-Selenocysteine => L-Selenocystathionine. O-Phosphorylhomoserine + L-Selenocysteine <=> L-Selenocystathionine + Orthophosphate (R04944, EC 2.5.1.48). Catalysed by cystathionine gamma-synthase: mccB_1 (CB4_00090).
  L-Selenocystathionine => Selenohomocysteine. L-Selenocystathionine + H2O <=> Selenohomocysteine + Ammonia + Pyruvate (R04941, EC 4.4.1.13). Catalysed by cysteine-S-conjugate beta-lyase: metC (CB4_00089).
  Selenohomocysteine => L-Selenomethionine. Selenohomocysteine + 5-Methyltetrahydropteroyltri-L-glutamate <=> L-Selenomethionine + Tetrahydropteroyltri-L-glutamate (R09365, EC 2.1.1.13). Catalysed by 5-methyltetrahydrofolate--homocysteine methyltransferase: metH (CB4_00809); methionine synthase / methylenetetrahydrofolate reductase (NADH): yitJ (CB4_00810).
  L-Selenomethionine => Selenomethionyl-tRNA(Met). ATP + L-Selenomethionine + tRNA(Met) <=> AMP + Diphosphate + Selenomethionyl-tRNA(Met) (R04773, EC 6.1.1.10). Catalysed by methionyl-tRNA synthetase: metG_1 (CB4_00313).
  L-Selenocysteine => L-Selenocystathionine. O-Succinyl-L-homoserine + L-Selenocysteine <=> L-Selenocystathionine + Succinate (R04946, EC 2.5.1.48). Catalysed by cystathionine gamma-synthase: mccB_1.
  Selenite => Hydrogen selenide. Hydrogen selenide + 3 NADP+ + 3 H2O <=> Selenite + 3 NADPH + 5 H+ (R03596, EC 1.8.1.9). Catalysed by thioredoxin reductase (NADPH): trxB_1 (CB4_00760), trxB_4 (CB4_03538), trxB_3 (CB4_03107), trxB_2 (CB4_02459).
  Methylselenic acid => Methaneselenol. 2 NADPH + 2 H+ + Methylselenic acid <=> 2 NADP+ + 2 H2O + Methaneselenol (R09372, EC 1.8.1.9). Catalysed by thioredoxin reductase (NADPH): trxB_1, trxB_4, trxB_3, trxB_2.
